Organism: Sphingomonas sabuli. Proteins placed by automatic annotation (unreviewed entries).

Sub-pathway: 1-deoxy-D-xylulose 5-phosphate from D-glyceraldehyde 3-phosphate and pyruvate
Step 1 of 1: 1-deoxy-D-xylulose-5-phosphate synthase (EC 2.2.1.7). Genes: dxs (H8M03_03665, A0A7G9L495)
  D-glyceraldehyde 3-phosphate + pyruvate + H(+) = 1-deoxy-D-xylulose 5-phosphate + CO2 [RHEA:12605]

Pathway: 1-deoxy-D-xylulose 5-phosphate biosynthesis (metabolic intermediate biosynthesis) in Sphingomonas sabuli.
